Spatc1
Organism: Rattus norvegicus (translated from human by orthology)
Evidence: text mining, prediction, high-throughput screens or automatic expansion of pathway diagrams; not curated as such by hand
Identifier: A6HS75

Text-mined or predicted regulation:
1. Transcription factors without a cited paper, each regulates transcription of Spatc1: A0A8I5ZMQ8, Egr1 [PAZAR, DoRothEA confidence D]; Spi1 [ENCODE-proximal]; Tfap2c [HOCOMOCO, JASPAR, PAZAR, DoRothEA confidence C]